Organism: Hirsutella minnesotensis 3608. Proteins placed by automatic annotation (unreviewed entries).

Other members. Genes: HIM_05510 (A0A0F8A5B2)

Pathway: S-adenosyl-L-methionine biosynthesis (amino-acid biosynthesis) in Hirsutella minnesotensis 3608.
